A KEGG organism pathway
Organism: Chitinibacter fontanus (Prokaryotes > Bacteria > Betaproteobacteria > Chitinibacter)
Genes are placed on KEGG's reference pathway by orthology. The organism may not use every step.
Only part of this genome's gene assignments is listed here.

Reaction sequence 1 (genes listed for only part of it)
Step 1: Phosphoenolpyruvate + D-Erythrose 4-phosphate => 2-Dehydro-3-deoxy-D-arabino-heptonate 7-phosphate. Phosphoenolpyruvate + D-Erythrose 4-phosphate + H2O <=> 2-Dehydro-3-deoxy-D-arabino-heptonate 7-phosphate + Orthophosphate (R01826, EC 2.5.1.54). Catalysed by 3-deoxy-7-phosphoheptulonate synthase: aroG (HZU75_08160); 3-deoxy-7-phosphoheptulonate synthase: aroF (HZU75_16100).
Step 2: 2-Dehydro-3-deoxy-D-arabino-heptonate 7-phosphate => 3-Dehydroquinate. 2-Dehydro-3-deoxy-D-arabino-heptonate 7-phosphate <=> 3-Dehydroquinate + Orthophosphate (R03083, EC 4.2.3.4). Catalysed by 3-dehydroquinate synthase: aroB (HZU75_10725).
Step 3: 3-Dehydroquinate <=> 3-Dehydroshikimate. 3-Dehydroquinate <=> 3-Dehydroshikimate + H2O (R03084, EC 4.2.1.10). Catalysed by 3-dehydroquinate dehydratase II: aroQ (HZU75_14445).
Step 4: 3-Dehydroshikimate <=> Shikimate. Shikimate + NADP+ <=> 3-Dehydroshikimate + NADPH + H+ (R02413, EC 1.1.1.25). Catalysed by shikimate dehydrogenase: aroE (HZU75_01025).
Step 5: Shikimate => Shikimate 3-phosphate. Reaction R02412.
Step 6: Shikimate 3-phosphate <=> 5-O-(1-Carboxyvinyl)-3-phosphoshikimate. Phosphoenolpyruvate + Shikimate 3-phosphate <=> Orthophosphate + 5-O-(1-Carboxyvinyl)-3-phosphoshikimate (R03460, EC 2.5.1.19). Catalysed by 3-phosphoshikimate 1-carboxyvinyltransferase: aroA (HZU75_03220).
Step 7: 5-O-(1-Carboxyvinyl)-3-phosphoshikimate => Chorismate. 5-O-(1-Carboxyvinyl)-3-phosphoshikimate <=> Chorismate + Orthophosphate (R01714, EC 4.2.3.5). Catalysed by chorismate synthase: aroC (HZU75_03615).

Reaction sequence 2 (genes listed for only part of it)
Step 1: Chorismate => Anthranilate. Chorismate + Ammonia <=> Anthranilate + Pyruvate + H2O (R00985, EC 4.1.3.27). Catalysed by anthranilate synthase component I: HZU75_15310; anthranilate synthase component II: HZU75_15305. Alternatively: Chorismate + L-Glutamine <=> Anthranilate + Pyruvate + L-Glutamate (R00986, EC 4.1.3.27). Catalysed by anthranilate synthase component I: HZU75_15310; anthranilate synthase component II: HZU75_15305.
Step 2: Anthranilate <=> N-(5-Phospho-D-ribosyl)anthranilate. N-(5-Phospho-D-ribosyl)anthranilate + Diphosphate <=> Anthranilate + 5-Phospho-alpha-D-ribose 1-diphosphate (R01073, EC 2.4.2.18). Catalysed by anthranilate phosphoribosyltransferase: trpD (HZU75_15300).
Step 3: N-(5-Phospho-D-ribosyl)anthranilate <=> 1-(2-Carboxyphenylamino)-1-deoxy-D-ribulose 5-phosphate. Reaction R03509.
Step 4: 1-(2-Carboxyphenylamino)-1-deoxy-D-ribulose 5-phosphate <=> Indoleglycerol phosphate. 1-(2-Carboxyphenylamino)-1-deoxy-D-ribulose 5-phosphate <=> Indoleglycerol phosphate + CO2 + H2O (R03508, EC 4.1.1.48). Catalysed by indole-3-glycerol phosphate synthase: trpC (HZU75_15285).
Step 5: Indoleglycerol phosphate <=> L-Tryptophan. L-Serine + Indoleglycerol phosphate <=> L-Tryptophan + D-Glyceraldehyde 3-phosphate + H2O (R02722, EC 4.2.1.20). Catalysed by tryptophan synthase beta chain: trpB (HZU75_16040).

Reaction sequence 3
Step 1: Chorismate <=> Prephenate (R01715, EC 5.4.99.5). Catalysed by chorismate mutase / prephenate dehydratase: pheA (HZU75_14905).
Step 2: Prephenate => Phenylpyruvate. Prephenate <=> Phenylpyruvate + H2O + CO2 (R01373, EC 4.2.1.51). Catalysed by chorismate mutase / prephenate dehydratase: pheA.
Step 3: Phenylpyruvate <=> L-Phenylalanine. L-Phenylalanine + 2-Oxoglutarate <=> Phenylpyruvate + L-Glutamate (R00694, EC 2.6.1.57). Catalysed by aromatic-amino-acid transaminase: HZU75_10875.

Further reactions
* 3-(4-Hydroxyphenyl)pyruvate <=> L-Tyrosine. L-Tyrosine + 2-Oxoglutarate <=> 3-(4-Hydroxyphenyl)pyruvate + L-Glutamate (R00734, EC 2.6.1.57). Catalysed by aromatic-amino-acid transaminase: HZU75_10875.
* Prephenate => L-Arogenate. Oxaloacetate + L-Arogenate <=> L-Aspartate + Prephenate (R01731, EC 2.6.1.57). Catalysed by aromatic-amino-acid transaminase: HZU75_10875.
* L-Arogenate => L-Phenylalanine. L-Arogenate <=> L-Phenylalanine + H2O + CO2 (R00691, EC 4.2.1.51). Catalysed by chorismate mutase / prephenate dehydratase: pheA.
* Indoleglycerol phosphate <=> Indole. Indoleglycerol phosphate <=> Indole + D-Glyceraldehyde 3-phosphate (R02340, EC 4.2.1.20). Catalysed by tryptophan synthase beta chain: trpB.
* Indole => L-Tryptophan. L-Serine + Indole <=> L-Tryptophan + H2O (R00674, EC 4.2.1.20). Catalysed by tryptophan synthase beta chain: trpB.

The pathway described above: Phenylalanine, tyrosine and tryptophan biosynthesis - Chitinibacter fontanus
KEGG pathway cfon00400
Class: Metabolism > Amino acid metabolism

Modules complete in this genome
* Shikimate pathway, phosphoenolpyruvate + erythrose-4P => chorismate (M00022)
* Tryptophan biosynthesis, chorismate => tryptophan (M00023)
* Phenylalanine biosynthesis, chorismate => phenylpyruvate => phenylalanine (M00024)
* Tyrosine biosynthesis, chorismate => HPP => tyrosine (M00025)
